Pathway: One carbon pool by folate - Azospirillum sp. TSH100
KEGG pathway azs00670
Organism: Azospirillum sp. TSH100 (Prokaryotes > Bacteria > Alphaproteobacteria > Azospirillum)
Projected from a reference pathway through KEGG orthologs, so not all of it need apply to this organism.
Class: Metabolism > Metabolism of cofactors and vitamins

Betaine biosynthesis, choline => betaine (module M00555, complete in this genome):
(1) Choline => Betaine aldehyde. Choline + Acceptor <=> Betaine aldehyde + Reduced acceptor (R01025, EC 1.1.99.1). Catalysed by choline dehydrogenase: betA (E6C72_12105).
(2) Betaine aldehyde => Betaine. Betaine aldehyde + NAD+ + H2O <=> Betaine + NADH + 2 H+ (R02565, EC 1.2.1.8). Catalysed by betaine-aldehyde dehydrogenase: betB (E6C72_12110). Alternatively: Betaine aldehyde + NADP+ + H2O <=> Betaine + NADPH + 2 H+ (R02566, EC 1.2.1.8). Catalysed by betaine-aldehyde dehydrogenase: betB.

C1-unit interconversion, prokaryotes (module M00140, partly present):
(1) Tetrahydrofolate <=> 5,10-Methylenetetrahydrofolate. 5,10-Methylenetetrahydrofolate + Glycine + H2O <=> Tetrahydrofolate + L-Serine (R00945, EC 2.1.2.1). Catalysed by glycine hydroxymethyltransferase: E6C72_08545, E6C72_18090.
(2) 5,10-Methylenetetrahydrofolate <=> 5,10-Methenyltetrahydrofolate. 5,10-Methylenetetrahydrofolate + NADP+ <=> 5,10-Methenyltetrahydrofolate + NADPH (R01220, EC 1.5.1.5). Catalysed by methylenetetrahydrofolate dehydrogenase (NADP+) / methenyltetrahydrofolate cyclohydrolase: folD (E6C72_05180).
(3) 5,10-Methenyltetrahydrofolate <=> 10-Formyltetrahydrofolate. 5,10-Methenyltetrahydrofolate + H2O <=> 10-Formyltetrahydrofolate + H+ (R01655, EC 3.5.4.9). Catalysed by methylenetetrahydrofolate dehydrogenase (NADP+) / methenyltetrahydrofolate cyclohydrolase: folD.
(4) 10-Formyltetrahydrofolate <=> Tetrahydrofolate. Reaction R00943. No gene is listed for this step.

Methionine degradation (module M00035, partly present):
(1) L-Methionine => S-Adenosyl-L-methionine. Orthophosphate + Diphosphate + S-Adenosyl-L-methionine <=> ATP + L-Methionine + H2O (R00177, EC 2.5.1.6). Catalysed by S-adenosylmethionine synthetase: E6C72_04220, E6C72_31290.
(2) S-Adenosyl-L-methionine => S-Adenosyl-L-homocysteine. Reaction R04858. No gene is listed for this step.
(3) S-Adenosyl-L-homocysteine => L-Homocysteine. S-Adenosyl-L-homocysteine + H2O <=> Adenosine + L-Homocysteine (R00192, EC 3.13.2.1). Catalysed by adenosylhomocysteinase: E6C72_05410.
(4) L-Serine + L-Homocysteine => L-Cystathionine. Reaction R01290. No gene is listed for this step.

Further reactions:
5-Methyltetrahydrofolate <=> Tetrahydrofolate. 5-Methyltetrahydrofolate + L-Homocysteine <=> Tetrahydrofolate + L-Methionine (R00946, EC 2.1.1.13). Catalysed by 5-methyltetrahydrofolate--homocysteine methyltransferase: metH (E6C72_08095).
Tetrahydrofolate <=> 5,10-Methylenetetrahydrofolate. [Protein]-S8-aminomethyldihydrolipoyllysine + Tetrahydrofolate <=> Dihydrolipoylprotein + 5,10-Methylenetetrahydrofolate + Ammonia (R04125, EC 2.1.2.10). Catalysed by glycine cleavage system T protein (aminomethyltransferase): gcvT (E6C72_11120).
Dihydrofolate <=> Tetrahydrofolate. Tetrahydrofolate + NAD+ <=> Dihydrofolate + NADH + H+ (R00936, EC 1.5.1.3). Catalysed by dihydrofolate reductase: E6C72_04505.
Dihydrofolate <=> Tetrahydrofolate. Tetrahydrofolate + NADP+ <=> Dihydrofolate + NADPH + H+ (R00939, EC 1.5.1.3). Catalysed by dihydrofolate reductase: E6C72_04505.
5,10-Methylenetetrahydrofolate <=> Tetrahydrofolate. 5,10-Methylenetetrahydrofolate + dUMP + NADPH + H+ <=> Tetrahydrofolate + dTMP + NADP+ (R06613, EC 2.1.1.148). Catalysed by thymidylate synthase (FAD): E6C72_12630.
5,10-Methylenetetrahydrofolate => 5-Methyltetrahydrofolate. 5-Methyltetrahydrofolate + NAD+ <=> 5,10-Methylenetetrahydrofolate + NADH + H+ (R07168, EC 1.5.1.54). Catalysed by methylenetetrahydrofolate reductase (NADH): metF (E6C72_08085).
5,10-Methenyltetrahydrofolate => Folinic acid. Folinic acid <=> 5,10-Methenyltetrahydrofolate + H2O (R02300, EC 2.1.2.10). Catalysed by glycine cleavage system T protein (aminomethyltransferase): gcvT.
Folinic acid => 5,10-Methenyltetrahydrofolate. ATP + Folinic acid + H+ <=> ADP + Orthophosphate + 5,10-Methenyltetrahydrofolate (R02301, EC 6.3.3.2). Catalysed by 5-formyltetrahydrofolate cyclo-ligase: E6C72_08370.
5,10-Methenyltetrahydrofolate => Tetrahydrofolate. 5'-Phosphoribosylglycinamide + 5,10-Methenyltetrahydrofolate + H2O <=> 5'-Phosphoribosyl-N-formylglycinamide + Tetrahydrofolate (R04326, EC 2.1.2.2). Catalysed by phosphoribosylglycinamide formyltransferase 1: E6C72_09755.
10-Formyltetrahydrofolate => Tetrahydrofolate. 10-Formyltetrahydrofolate + H2O <=> Formate + Tetrahydrofolate (R00944, EC 3.5.1.10). Catalysed by formyltetrahydrofolate deformylase: purU (E6C72_16700), purU (E6C72_18125).
10-Formyltetrahydrofolate <=> Tetrahydrofolate. 10-Formyltetrahydrofolate + 5'-Phosphoribosylglycinamide <=> Tetrahydrofolate + 5'-Phosphoribosyl-N-formylglycinamide (R04325, EC 2.1.2.2). Catalysed by phosphoribosylglycinamide formyltransferase 1: E6C72_09755.
10-Formyltetrahydrofolate <=> Tetrahydrofolate. 10-Formyltetrahydrofolate + 1-(5'-Phosphoribosyl)-5-amino-4-imidazolecarboxamide <=> Tetrahydrofolate + 1-(5'-Phosphoribosyl)-5-formamido-4-imidazolecarboxamide (R04560, EC 2.1.2.3). Catalysed by phosphoribosylaminoimidazolecarboxamide formyltransferase / IMP cyclohydrolase: purH (E6C72_03435).
Folate => Tetrahydrofolate. Tetrahydrofolate + 2 NAD+ <=> Folate + 2 NADH + 2 H+ (R00937, EC 1.5.1.3). Catalysed by dihydrofolate reductase: E6C72_04505.
Folate => Tetrahydrofolate. Tetrahydrofolate + 2 NADP+ <=> Folate + 2 NADPH + 2 H+ (R00940, EC 1.5.1.3). Catalysed by dihydrofolate reductase: E6C72_04505.
Folate <=> Dihydrofolate. Dihydrofolate + NAD+ <=> Folate + NADH + H+ (R02235, EC 1.5.1.3). Catalysed by dihydrofolate reductase: E6C72_04505.
Folate <=> Dihydrofolate. Dihydrofolate + NADP+ <=> Folate + NADPH + H+ (R02236, EC 1.5.1.3). Catalysed by dihydrofolate reductase: E6C72_04505.

Other genes on the map:
E6C72_11110: aminomethyl-transferring glycine dehydrogenase subunit GcvPA [K00282; EC 1.4.4.2]
E6C72_11105: glycine dehydrogenase subunit 2 [K00283; EC 1.4.4.2]
E6C72_02520: dihydrolipoyl dehydrogenase [K00382; EC 1.8.1.4]
lpdA (E6C72_10760): dihydrolipoyl dehydrogenase [K00382; EC 1.8.1.4]
gcvH (E6C72_11115): glycine cleavage system protein GcvH [K02437]

Modules complete in this genome:
Betaine biosynthesis, choline => betaine (M00555)
Glycine cleavage system (M00621)
